Molybdopterin biosynthesis in Rhabdonatronobacter sediminivivens

Class: Cofactor biosynthesis. Proteins placed by automatic annotation (unreviewed entries).

Member: molybdopterin synthase (EC 2.8.1.12). Genes: HUK65_04730 (A0A7Z0KY88)
  2 [molybdopterin-synthase sulfur-carrier protein]-C-terminal-Gly-aminoethanethioate + cyclic pyranopterin phosphate + H2O = molybdopterin + 2 [molybdopterin-synthase sulfur-carrier protein]-C-terminal Gly-Gly + 2 H(+) [RHEA:26333]
Member: molybdopterin molybdotransferase (EC 2.10.1.1). Genes: HUK65_10975 (A0A7Z0I054), HUK65_11100 (A0A7Z0I0D6), HUK65_12330 (A0A7Z0I0U3), HUK65_14125 (A0A7Z0I1B6), HUK65_14130 (A0A7Z0I1C7)
  adenylyl-molybdopterin + molybdate = Mo-molybdopterin + AMP + H(+) [RHEA:35047]
Member: GTP 3',8-cyclase (EC 4.1.99.22). Genes: moaA (HUK65_01505, A0A7Z0HWJ2)
  GTP + AH2 + S-adenosyl-L-methionine = (8S)-3',8-cyclo-7,8-dihydroguanosine 5'-triphosphate + 5'-deoxyadenosine + L-methionine + A + H(+) [RHEA:49576]
Member: cyclic pyranopterin monophosphate synthase (EC 4.6.1.17). Genes: moaC (HUK65_12325, A0A7Z0I0N9)
  (8S)-3',8-cyclo-7,8-dihydroguanosine 5'-triphosphate = cyclic pyranopterin phosphate + diphosphate [RHEA:49580]
Other members. Genes: HUK65_06850 (A0A7Z0HYL8), moaB (HUK65_07890, A0A7Z0HZT8)
